Target: Itpr1
Organism: Mus musculus (translated from human by orthology)
Evidence: text mining, prediction, high-throughput screens or automatic expansion of pathway diagrams; not curated as such by hand
Identifier: P11881
Protein name: Inositol 1,4,5-trisphosphate-gated calcium channel ITPR1

Text-mined or predicted regulation:
Bsg (Basigin) acts on Itpr1 [Sparser; PMID 26498680]
Cd36 (Platelet glycoprotein 4) acts on Itpr1 [REACH; PMID 32516742]
Ngf (Beta-nerve growth factor) acts on Itpr1 [REACH; PMID 29789638]
Prkdc (DNA-dependent protein kinase catalytic subunit) acts on Itpr1 [NetworKIN; PMID 17570479]
Prkg2 acts on Itpr1 [Sparser; PMID 30052626]
Rps6ka3 (Ribosomal protein S6 kinase alpha-3) acts on Itpr1 [NetworKIN; PMID 17570479]
Src (Proto-oncogene tyrosine-protein kinase Src) acts on Itpr1 [Sparser; PMID 24904548]
Tespa1 (Protein TESPA1) acts on Itpr1 [REACH, Sparser; PMID 28598420]
Esr1 (Estrogen receptor) induces transcription of Itpr1 [ExTRI, PAZAR, ReMap, DoRothEA confidence B; PMID 19515975, 23884412]
Ar (Androgen receptor) regulates transcription of Itpr1 [HTRIdb, ReMap, DoRothEA confidence D; PMID 20610535]
Kat5 (Histone acetyltransferase KAT5) induces transcription of Itpr1 [ExTRI; PMID 20351180]
Kat7 (Histone acetyltransferase KAT7) induces transcription of Itpr1 [ExTRI; PMID 20351180]
Myc (Myc proto-oncogene protein) induces transcription of Itpr1 [ENCODE-distal, ExTRI, ReMap, DoRothEA confidence D; PMID 18413597]
Neurod2 (Neurogenic differentiation factor 2) induces transcription of Itpr1 [ExTRI, GEREDB; PMID 10098882]
Nfatc4 (Nuclear factor of activated T-cells, cytoplasmic 4) induces transcription of Itpr1 [ExTRI; PMID 22686291]
Tp53 (Cellular tumor antigen p53) induces transcription of Itpr1 [ExTRI; PMID 20351180]
Transcription factors without a cited paper, each regulates transcription of Itpr1: Adnp, Ahr, Arid3a, Arnt, Atf1, Atf3, Atf7, Batf, Bcl11a, Bhlhe40, Cebpd, Cebpg, Clock, Creb1, Creb3, Creb3l1, Erg, Esr2, Esrra, Foxa2, Foxm1, Foxo1, Gabpa, Glyr1, Gm28047, Hif1a, Hmbox1, Hnf4g, Irf1, Irf2, Irf4, Kdm5b, Klf1, Klf13, Lyl1, Maf, Mafb, Maff, Mafg, Meis1, Meis2, Mnt, Ncoa1, Ncoa2, Ncoa3, Nfe2, Nfe2l2, Nfkb1, Nfkb2, Nfya, Nme2, Nr2c2, Nr2f2, Nr2f6, Nr3c1, Nr4a1, Nr5a2, Onecut1, Pax8, Pbx2, Pdx1, Pknox1, Pou5f1, Prox1, Rbpj, Rela, Runx1, Rxra, Satb1, Setdb1, Smad1, Sox6, Stat5a, Tbx21, Tcf12, Tcf3, Tcf7, Tcf7l2, Terf1, Twist1, Usf1, Vdr, Yy1, Zbtb11, Zfp217, Zfp384, Zfp644, Zhx1, Znf24, Znf318, Znf750 [ReMap, DoRothEA confidence D]; Ccnt2, E2f6, Ep300, Gtf2f1, Hdac2, Prdm1, Rad21, Sirt6, Smarcc1, Smc3 [ENCODE-distal]; Cebpa, Ets1, Foxa1, Foxp1, Gata3, Hnf4a, Stat1, Tfap2c, Znf263 [PAZAR, ReMap, DoRothEA confidence B]; Cebpb, Fosl1, Gata1, Jun, Junb, Jund, Mafk, Max [ENCODE-distal, ReMap, DoRothEA confidence D]; Ctcf, Fos, Gata2, Spi1, Tal1 [ENCODE-distal, PAZAR, ReMap, DoRothEA confidence B]; E2f1, Egr1 [PAZAR, DoRothEA confidence D]; Ebf1, Mef2a, Pgr, Srf, Zeb2 [ARACNe-GTEx, ReMap, DoRothEA confidence C]; Foxk2, Nfic, Runx2, Runx3, Spib [JASPAR, ReMap, DoRothEA confidence C]; Ikzf1, Stat5b, Thap11, Znf143 [HOCOMOCO, ReMap, DoRothEA confidence C]; Mitf [ARACNe-GTEx, JASPAR, PAZAR, ReMap, DoRothEA confidence A]; Six2, Tead4 [HOCOMOCO, JASPAR, ReMap, DoRothEA confidence C]; Tbp [ENCODE-distal, ENCODE-proximal, JASPAR, ReMap, DoRothEA confidence C]
Phosphorylation at Tyr353 by Tespa1 [REACH, Sparser; PMID 28598420]; Cd36 [REACH; PMID 32516742]; Src [Sparser; PMID 24904548]; Bsg [Sparser; PMID 26498680]
Phosphorylation at Ser1755 by Ngf [REACH; PMID 29789638]; Prkg2 [Sparser; PMID 30052626]
Phosphorylation at Ser1764 by Ngf [REACH; PMID 29789638]; Prkg2 [Sparser; PMID 30052626]